A KEGG organism pathway
Organism: Phytophthora infestans (Eukaryotes > Protists > Stramenopiles > Oomycetes)
Genes are placed on KEGG's reference pathway by orthology. The organism may not use every step.

Reaction sequence 1
Step 1: UMP <=> UDP. ATP + UMP <=> ADP + UDP (R00158, EC 2.7.4.14). Catalysed by UMP-CMP kinase: PITG_00765.
Step 2: UDP <=> UTP. ATP + UDP <=> ADP + UTP (R00156, EC 2.7.4.6). Catalysed by nucleoside-diphosphate kinase: PITG_03634, PITG_08761, PITG_09596; adenylate/nucleoside-diphosphate kinase: PITG_03296.
Step 3: UTP => CTP. ATP + UTP + Ammonia <=> ADP + Orthophosphate + CTP (R00571, EC 6.3.4.2). Catalysed by CTP synthase: PITG_02621. Alternatively: ATP + UTP + L-Glutamine + H2O <=> ADP + Orthophosphate + CTP + L-Glutamate (R00573, EC 6.3.4.2). Catalysed by CTP synthase: PITG_02621.
Step 4: CTP <=> CDP. ATP + CDP <=> ADP + CTP (R00570, EC 2.7.4.6). Catalysed by nucleoside-diphosphate kinase: PITG_03634, PITG_08761, PITG_09596; adenylate/nucleoside-diphosphate kinase: PITG_03296.

Reaction sequence 2 (genes listed for only part of it)
Step 1: UDP => dUDP. Reaction R02018. No gene is listed for this step.
Step 2: dUDP <=> dUTP. ATP + dUDP <=> ADP + dUTP (R02331, EC 2.7.4.6). Catalysed by nucleoside-diphosphate kinase: PITG_03634, PITG_08761, PITG_09596; adenylate/nucleoside-diphosphate kinase: PITG_03296.
Step 3: dUTP => dUMP. dUTP + H2O <=> dUMP + Diphosphate (R02100, EC 3.6.1.23). Catalysed by dUTP diphosphatase: PITG_17289.
Step 4: dUMP => dTMP. dUMP + 5,10-Methylenetetrahydrofolate <=> Dihydrofolate + dTMP (R02101, EC 2.1.1.45). Catalysed by dihydrofolate reductase / thymidylate synthase: PITG_06749.
Step 5: dTMP => dTDP. ATP + dTMP <=> ADP + dTDP (R02094, EC 2.7.4.9). Catalysed by dTMP kinase: PITG_02221.
Step 6: dTDP <=> dTTP. ATP + dTDP <=> ADP + dTTP (R02093, EC 2.7.4.6). Catalysed by nucleoside-diphosphate kinase: PITG_03634, PITG_08761, PITG_09596; adenylate/nucleoside-diphosphate kinase: PITG_03296.

Further reactions
- (S)-Dihydroorotate <=> Orotate. (S)-Dihydroorotate + Quinone <=> Orotate + Hydroquinone (R01868, EC 1.3.5.2). Catalysed by dihydroorotate dehydrogenase: PITG_01913.
- Orotate + 5-Phospho-alpha-D-ribose 1-diphosphate <=> Orotidine 5'-phosphate. Orotidine 5'-phosphate + Diphosphate <=> Orotate + 5-Phospho-alpha-D-ribose 1-diphosphate (R01870, EC 2.4.2.10). Catalysed by uridine monophosphate synthetase: PITG_09576, PITG_09635.
- Orotidine 5'-phosphate => UMP. Orotidine 5'-phosphate <=> UMP + CO2 (R00965, EC 4.1.1.23). Catalysed by uridine monophosphate synthetase: PITG_09576, PITG_09635.
- Uracil => UMP. UMP + Diphosphate <=> Uracil + 5-Phospho-alpha-D-ribose 1-diphosphate (R00966, EC 2.4.2.9). Catalysed by uracil phosphoribosyltransferase: PITG_02105, PITG_07080.
- UMP => Uridine. UMP + H2O <=> Uridine + Orthophosphate (R00963, EC 3.1.3.5). Catalysed by 5'-nucleotidase: PITG_06352, PITG_07911.
- Uridine => UMP. ATP + Uridine <=> ADP + UMP (R00964, EC 2.7.1.48). Catalysed by uridine kinase: PITG_02692, PITG_12840.
- Uracil <=> Pseudouridine 5'-phosphate. Uracil + D-Ribose 5-phosphate <=> Pseudouridine 5'-phosphate + H2O (R01055, EC 4.2.1.70). Catalysed by pseudouridylate synthase / pseudouridine kinase: PITG_03143.
- Uridine => UMP. UTP + Uridine <=> UDP + UMP (R00967). Catalysed by uridine kinase: PITG_02692, PITG_12840.
- Uridine => UMP. GTP + Uridine <=> GDP + UMP (R00968, EC 2.7.1.48). Catalysed by uridine kinase: PITG_02692, PITG_12840.
- Uridine => UMP. ITP + Uridine <=> IDP + UMP (R00970). Catalysed by uridine kinase: PITG_02692, PITG_12840.
- Uridine => UMP. dGTP + Uridine <=> dGDP + UMP (R01880). Catalysed by uridine kinase: PITG_02692, PITG_12840.
- Uridine => UMP. dTTP + Uridine <=> dTDP + UMP (R02097). Catalysed by uridine kinase: PITG_02692, PITG_12840.
- Uridine => UMP. dCTP + Uridine <=> dCDP + UMP (R02327). Catalysed by uridine kinase: PITG_02692, PITG_12840.
- Uridine => UMP. dUTP + Uridine <=> dUDP + UMP (R02332). Catalysed by uridine kinase: PITG_02692, PITG_12840.
- UDP => UMP. UDP + H2O <=> UMP + Orthophosphate (R00155, EC 3.6.1.6). Catalysed by soluble calcium-activated nucleotidase 1: PITG_20792.
- dUMP => dUDP. ATP + dUMP <=> ADP + dUDP (R02098, EC 2.7.4.9). Catalysed by dTMP kinase: PITG_02221.
- dUMP => Deoxyuridine. dUMP + H2O <=> Deoxyuridine + Orthophosphate (R02102, EC 3.1.3.5, 3.1.3.89). Catalysed by 5'-nucleotidase: PITG_06352, PITG_07911; 5'-deoxynucleotidase: PITG_20762.
- Deoxyuridine => dUMP. ATP + Deoxyuridine <=> ADP + dUMP (R02099, EC 2.7.1.21). Catalysed by thymidine kinase: PITG_01742.
- dTMP => Thymidine. dTMP + H2O <=> Thymidine + Orthophosphate (R01569, EC 3.1.3.5, 3.1.3.89). Catalysed by 5'-nucleotidase: PITG_06352, PITG_07911; 5'-deoxynucleotidase: PITG_20762.
- Thymidine => dTMP. ATP + Thymidine <=> ADP + dTMP (R01567, EC 2.7.1.21). Catalysed by thymidine kinase: PITG_01742.
- UTP => dUTP. dUTP + Thioredoxin disulfide + H2O <=> UTP + Thioredoxin (R02023, EC 1.17.4.2). Catalysed by ribonucleoside-triphosphate reductase (thioredoxin): PITG_02087.
- Cytosine => Uracil. Cytosine + H2O <=> Uracil + Ammonia (R00974, EC 3.5.4.1). Catalysed by cytosine/creatinine deaminase: PITG_15494.
- Cytidine => CMP. ATP + Cytidine <=> ADP + CMP (R00513, EC 2.7.1.48). Catalysed by uridine kinase: PITG_02692, PITG_12840.
- CMP => Cytidine. CMP + H2O <=> Cytidine + Orthophosphate (R00511, EC 3.1.3.5, 3.1.3.91). Catalysed by 5'-nucleotidase: PITG_06352, PITG_07911; 7-methylguanosine nucleotidase: PITG_07904.
- Cytidine => CMP. UTP + Cytidine <=> UDP + CMP (R00516). Catalysed by uridine kinase: PITG_02692, PITG_12840.
- CMP <=> CDP. ATP + CMP <=> ADP + CDP (R00512, EC 2.7.4.14). Catalysed by UMP-CMP kinase: PITG_00765.
- dCDP <=> dCTP. ATP + dCDP <=> ADP + dCTP (R02326, EC 2.7.4.6). Catalysed by nucleoside-diphosphate kinase: PITG_03634, PITG_08761, PITG_09596; adenylate/nucleoside-diphosphate kinase: PITG_03296.
- dCMP => dUMP. dCMP + H2O <=> dUMP + Ammonia (R01663, EC 3.5.4.12). Catalysed by dCMP deaminase: PITG_06977, PITG_20614.
- dCMP => Deoxycytidine. dCMP + H2O <=> Deoxycytidine + Orthophosphate (R01664, EC 3.1.3.5, 3.1.3.89). Catalysed by 5'-nucleotidase: PITG_06352, PITG_07911; 5'-deoxynucleotidase: PITG_20762.
- dCMP <=> dCDP. ATP + dCMP <=> ADP + dCDP (R01665, EC 2.7.4.14). Catalysed by UMP-CMP kinase: PITG_00765.
- 2'-Deoxy-5-hydroxymethylcytidine-5'-diphosphate => 2'-Deoxy-5-hydroxymethylcytidine-5'-triphosphate. 2'-Deoxy-5-hydroxymethylcytidine-5'-diphosphate + ATP <=> 2'-Deoxy-5-hydroxymethylcytidine-5'-triphosphate + ADP (R00139, EC 2.7.4.6). Catalysed by nucleoside-diphosphate kinase: PITG_03634, PITG_08761, PITG_09596.
- Cytidine => CMP. GTP + Cytidine <=> GDP + CMP (R00517, EC 2.7.1.48). Catalysed by uridine kinase: PITG_02692, PITG_12840.
- Cytidine => CMP. dATP + Cytidine <=> dADP + CMP (R01548). Catalysed by uridine kinase: PITG_02692, PITG_12840.
- Cytidine => CMP. dGTP + Cytidine <=> dGDP + CMP (R02091). Catalysed by uridine kinase: PITG_02692, PITG_12840.
- Cytidine => CMP. dCTP + Cytidine <=> dCDP + CMP (R02371). Catalysed by uridine kinase: PITG_02692, PITG_12840.
- Cytidine => CMP. dUTP + Cytidine <=> dUDP + CMP (R02372). Catalysed by uridine kinase: PITG_02692, PITG_12840.
- CTP => dCTP. dCTP + Thioredoxin disulfide + H2O <=> CTP + Thioredoxin (R02022, EC 1.17.4.2). Catalysed by ribonucleoside-triphosphate reductase (thioredoxin): PITG_02087.
- 5-Methylcytosine => Thymine. 5-Methylcytosine + H2O <=> Thymine + Ammonia (R01411, EC 3.5.4.1). Catalysed by cytosine/creatinine deaminase: PITG_15494.
- Pseudouridine => Pseudouridine 5'-phosphate. ATP + Pseudouridine <=> ADP + Pseudouridine 5'-phosphate (R03315, EC 2.7.1.83). Catalysed by pseudouridylate synthase / pseudouridine kinase: PITG_03143.

Compounds on the reference map, across all species
UDP; DNA; RNA; CMP; CTP; L-Glutamine; UTP; Urea; beta-Alanine; UMP; Uracil; CDP; 5-Phospho-alpha-D-ribose 1-diphosphate; Carbamoyl phosphate; Thymine; Thymidine; 3-Oxopropanoate; dCMP; Orotate; Uridine; (S)-Dihydroorotate; dTDP; dTMP; dUMP; Cytosine; Malonate; 5,6-Dihydrouracil; N-Carbamoyl-L-aspartate; dCTP; dTTP; dUTP; Cytidine; Deoxyuridine; 2-Deoxy-D-ribose 1-phosphate; dCDP; Barbiturate; Deoxycytidine; 3',5'-Cyclic CMP; 3-Hydroxypropanoate; Orotidine 5'-phosphate; Pseudouridine 5'-phosphate; (R)-3-Amino-2-methylpropanoate; dUDP; 3'-UMP; Carbamate; Pseudouridine; Methylmalonate; 2',3'-Cyclic CMP; 2',3'-Cyclic UMP; 5-Methylcytosine; 3-Ureidopropionate; 5-Hydroxymethyldeoxycytidylate; 5-Methylbarbiturate; 3'-CMP; P1,P4-Bis(5'-uridyl) tetraphosphate; 2'-Deoxy-5-hydroxymethylcytidine-5'-diphosphate; 2'-Deoxy-5-hydroxymethylcytidine-5'-triphosphate; 3-Oxo-3-ureidopropanoate; (Z)-3-Ureidoacrylate peracid; (Z)-3-Peroxyaminoacrylate; Aminoacrylate; Ureidoacrylate; 3-Oxo-3-ureidoisobutyrate; (R)-5,6-Dihydrothymine; (R)-3-Ureidoisobutyrate; 3',5'-Cyclic UMP

The pathway described above: Pyrimidine metabolism - Phytophthora infestans
KEGG pathway pif00240
Class: Metabolism > Nucleotide metabolism

Modules complete in this genome
- Pyrimidine ribonucleotide biosynthesis, UMP => UDP/UTP,CDP/CTP (M00052)

Related pathways
- Pentose phosphate pathway; Arginine biosynthesis; Alanine, aspartate and glutamate metabolism; Valine, leucine and isoleucine degradation; beta-Alanine metabolism
